# Motor proteins - Empidonax traillii (willow flycatcher)
KEGG pathway etl04814
Organism: Empidonax traillii (willow flycatcher) (Eukaryotes > Animals > Birds > Passeriformes)
The steps and any description are KEGG's general ones. This genome's genes are matched to them by orthology.
Class: Cellular Processes > Cell motility

## Genes
DCTN1 (114071163): dynactin subunit 1 isoform X1 [K04648]
114059764: actin, cytoplasmic type 5 [K05692]
ACTB (114060184): actin, cytoplasmic 1 [K05692]
ACTG1 (114068207): actin, cytoplasmic 2 [K05692]
MYL1 (114059421): myosin light chain 1/3, skeletal muscle isoform isoform X1 [K05738]
TNNC1 (114061281): troponin C, slow skeletal and cardiac muscles [K05865]
TUBA4A (114055068): tubulin alpha [K07374]
114061402: tubulin alpha [K07374]
114064794: tubulin alpha [K07374]
TUBA8 (114068958): tubulin alpha [K07374]
TUBB1 (114056208): tubulin beta [K07375]
TUBB6 (114058226): tubulin beta [K07375]
114062386: tubulin beta [K07375]
TUBB4B (114067145): tubulin beta [K07375]
TUBB3 (114068256): tubulin beta [K07375]
MYO3A (114060311): myosin III [K08834; EC 2.7.11.1]
MYO3B (114073761): myosin III [K08834; EC 2.7.11.1]
TPM3 (114068434): tropomyosin alpha-3 chain isoform X1 [K09290]
MYL2 (114062679): myosin regulatory light chain 2, ventricular/cardiac muscle isoform [K10351]
MYH9 (114055435): myosin-9 [K10352]
MYH11 (114058251): myosin-11 isoform X1 [K10352]
MYH10 (114064109): myosin-10 isoform X1 [K10352]
ACTA1 (114067005): actin, alpha skeletal muscle [K10354]
MYO1E (114056372): unconventional myosin-Ie isoform X1 [K10356]
MYO1B (114057453): unconventional myosin-Ib isoform X1 [K10356]
MYO1C (114060461): unconventional myosin-Ic isoform X1 [K10356]
MYO1H (114062682): unconventional myosin-Ih [K10356]
MYO1D (114068660): unconventional myosin-Id [K10356]
MYO1F (114070860): unconventional myosin-If [K10356]
MYO1A (114071120): unconventional myosin-Ia [K10356]
MYO5A (114057147): unconventional myosin-Va isoform X1 [K10357]
MYO5C (114057162): unconventional myosin-Vc [K10357]
MYO5B (114070643): unconventional myosin-Vb [K10357]
MYO6 (114061682): unconventional myosin-VI [K10358]
MYO7A (114065459): unconventional myosin-VIIa isoform X1 [K10359]
MYO9A (114060020): unconventional myosin-IXa isoform X1 [K10360]
MYO9B (114067105): unconventional myosin-IXb isoform X1 [K10360]
MYO15B (114063370): myosin XV [K10361]
MYO15A (114065977): myosin XV [K10361]
MYO18A (114061272): unconventional myosin-XVIIIa isoform X1 [K10362]
MYO18B (114066065): unconventional myosin-XVIIIb [K10362]
CAPZA2 (114062353): F-actin-capping protein subunit alpha-2 isoform X1 [K10364]
CAPZA1 (114063120): F-actin-capping protein subunit alpha-1 [K10364]
CAPZB (114066859): F-actin-capping protein subunit beta isoform X1 [K10365]
TNNI1 (114064767): troponin I, slow skeletal muscle [K10371]
114069160: tropomyosin alpha-1 chain isoform X1 [K10373]
114068572: tropomyosin beta chain-like isoform X1 [K10374]
TPM2 (114069776): tropomyosin beta chain isoform X1 [K10374]
TPM4 (114067119): tropomyosin alpha-4 chain isoform X1 [K10375]
TUBG1 (114063627): tubulin gamma [K10389]
TUBD1 (114067727): tubulin delta [K10390]
TUBE1 (114062031): tubulin epsilon [K10391]
KIF1B (114056883): kinesin family member 1 [K10392]
KIF1A (114064509): kinesin family member 1 [K10392]
KIF2A (114057200): kinesin family member 2/24 [K10393]
KIF24 (114060145): kinesin family member 2/24 [K10393]
KIF2C (114061868): kinesin family member 2/24 [K10393]
114066348: kinesin family member 2/24 [K10393]
KIF3A (114070741): kinesin-like protein KIF3A isoform X1 [K10394]
KIF4A (114065150): kinesin family member 4 [K10395]
KIF5B (114060592): kinesin-1 heavy chain isoform X1 [K10396; EC 5.6.1.3]
KIF5C (114069445): kinesin heavy chain [K10396; EC 5.6.1.3]
KIF6 (114067014): kinesin family member 6/9 [K10397]
KIF9 (114070399): kinesin family member 6/9 [K10397]
KIF11 (114071737): kinesin family member 11 [K10398]
KIF12 (114060488): kinesin family member 12 [K10399]
KIF15 (114068382): kinesin family member 15 [K10400]
KIF18A (114066576): kinesin family member 18A [K10401]
KIF20B (114055899): kinesin-like protein KIF20B [K10402]
114060212: kinesin-like protein KIF20A [K10402]
KIF20A (114066367): kinesin-like protein KIF20A [K10402]
KIF26A (114059279): kinesin family member 26 [K10404]
KIF26B (114069052): kinesin family member 26 [K10404]
KIFC1 (114071499): kinesin family member C1 (minus-end-directed kinesin ATPase) [K10405; EC 5.6.1.4]
KIFC3 (114062482): kinesin family member C2/C3 [K10406]
KLC1 (114059264): kinesin light chain [K10407]
KLC4 (114069833): kinesin light chain [K10407]
DNAH10 (114054936): dynein axonemal heavy chain [K10408]
DNAH12 (114057937): dynein axonemal heavy chain [K10408]
DNAH1 (114058661): dynein axonemal heavy chain [K10408]
114058971: dynein axonemal heavy chain [K10408]
DNAH5 (114059699): dynein axonemal heavy chain [K10408]
DNAH17 (114060365): dynein axonemal heavy chain [K10408]
DNAH8 (114064750): dynein axonemal heavy chain [K10408]
DNAH3 (114065915): dynein axonemal heavy chain [K10408]
114066801: dynein axonemal heavy chain [K10408]
114070081: dynein axonemal heavy chain [K10408]
DNAI1 (114060144): dynein axonemal intermediate chain 1 [K10409]
DNALI1 (114058894): dynein axonemal light intermediate chain 1 [K10410]
DNAL1 (114055467): dynein axonemal light chain 1 [K10411]
DNAL4 (114055370): dynein axonemal light chain 4 [K10412]
DYNC1H1 (114062308): dynein cytoplasmic 1 heavy chain [K10413]
DYNC2H1 (114067038): dynein cytoplasmic 2 heavy chain [K10414]
DYNC1I1 (114073001): dynein cytoplasmic 1 intermediate chain [K10415]
DYNC1I2 (114073775): dynein cytoplasmic 1 intermediate chain [K10415]
DYNC1LI1 (114064510): cytoplasmic dynein 1 light intermediate chain 1 [K10416]
DYNC1LI2 (114069453): cytoplasmic dynein 1 light intermediate chain 2 [K10416]
DYNC2LI1 (114067875): dynein cytoplasmic 2 light intermediate chain [K10417]
114056619: dynein light chain LC8-type [K10418]
DYNLL1 (114056622): dynein light chain LC8-type [K10418]
DYNLL2 (114057460): dynein light chain LC8-type [K10418]
DYNLRB1 (114070956): dynein light chain roadblock-type 1 [K10419]
DYNLT3 (114058936): dynein light chain Tctex-type 1/3 [K10420]
DYNLT1 (114068509): dynein light chain Tctex-type 1/3 [K10420]
DCTN3 (114060154): dynactin 3 [K10425]
DCTN4 (114065602): dynactin 4 [K10426]
DCTN5 (114061446): dynactin 5 [K10427]
DCTN6 (114069591): dynactin 6 [K10428]
114073495: dynactin 6 [K10428]
DNAI2 (114068229): dynein axonemal intermediate chain 2 [K11143]
CENPE (114069979): centromeric protein E [K11498]
TNNC2 (114063063): troponin C, skeletal muscle [K12042]
TNNI2 (114059850): troponin I, fast skeletal muscle [K12043]
TNNT2 (114064765): troponin T, cardiac muscle [K12045]
TNNT3 (114059847): troponin T, fast skeletal muscle isoform X1 [K12046]
ACTA2 (114055890): actin, aortic smooth muscle [K12313]
ACTC1 (114055305): actin, alpha cardiac muscle 1 [K12314]
114071511: actin, gamma-enteric smooth muscle [K12315]
114054940: myosin X [K12559]
MYO10 (114059700): myosin X [K12559]
114071430: myosin light chain 1, cardiac muscle [K12749]
114066937: myosin light chain, embryonic [K12750]
MYL6 (114070773): myosin light chain 6 [K12751]
MYL9 (114059723): myosin regulatory light polypeptide 9 [K12755]
MYL10 (114056697): myosin regulatory light chain 10 isoform X1 [K12756]
MYL12B (114058741): myosin regulatory light chain 12B isoform X1 [K12757]
STARD9 (114056473): StAR-related lipid transfer protein 9 [K16491]
HOOK3 (114065262): protein Hook homolog 3 isoform X1 [K16536]
ACTR1A (114070325): centractin [K16575]
ACTR10 (114066851): actin-related protein 10 [K16576]
BICDL1 (114056605): BICD family-like cargo adapter [K16756]
KIF23 (114071135): kinesin-like protein KIF23 isoform X1 [K17387]
MYO16 (114059819): myosin XVI [K17481]
114055155: myosin-7 [K17751]
114055158: myosin-7-like [K17751]
114072520: myosin-6 [K17751]
KIF13A (114059458): kinesin family member 13 [K17914]
KIF13B (114068412): kinesin family member 13 [K17914]
KIF14 (114055857): kinesin family member 14 [K17915]
KIF16B (114058801): kinesin family member 16B [K17916]
KIF25 (114060005): kinesin family member 25 [K18627]
KIF7 (114058007): kinesin-like protein KIF7 isoform X1 [K18806]
KIF3B (114063031): kinesin family member 3B [K20196]
114073599: kinesin family member 3C [K20197]
MYO7B (114054844): unconventional myosin-VIIb isoform X1 [K21868]
KIF21A (114060571): kinesin-like protein KIF21A isoform X1 [K24185]
KIF21B (114064776): kinesin-like protein KIF21B isoform X1 [K24185]
KIF27 (114055822): kinesin family member 27 [K24186]
MYH15 (114057219): myosin-15 isoform X1 [K24220]
MYH7B (114057260): myosin-7B [K24220]
114065657: myosin-1B [K24220]
114067601: myosin-3-like [K24220]
DNAI3 (114057096): dynein axonemal intermediate chain 3 [K24722]
DNAI4 (114061069): dynein axonemal intermediate chain 4 [K24723]
KIFAP3 (114063550): kinesin-associated protein 3 [K25388]
DYNLT2 (114068244): dynein light chain Tctex-type 2 [K25419]
DYNLT4 (114061953): dynein light chain Tctex-type 4 [K25420]
DYNLT5 (114061071): dynein light chain Tctex-type 5 [K25421]
MYO19 (114057517): unconventional myosin-XIX [K25838]
KIF19 (114069378): kinesin family member 19 [K26157]
